Organism: Clavibacter tessellarius. Proteins placed by automatic annotation (unreviewed entries).

Sub-pathway: chorismate from D-erythrose 4-phosphate and phosphoenolpyruvate
Step 1 of 7: 3-deoxy-7-phosphoheptulonate synthase (EC 2.5.1.54). Genes: B5P24_11080 (A0A225C9Z9)
  D-erythrose 4-phosphate + phosphoenolpyruvate + H2O = 7-phospho-2-dehydro-3-deoxy-D-arabino-heptonate + phosphate [RHEA:14717]
Step 2 of 7: 3-dehydroquinate synthase (EC 4.2.3.4). Genes: aroB (B5P24_11490, A0A225CQ45)
  7-phospho-2-dehydro-3-deoxy-D-arabino-heptonate = 3-dehydroquinate + phosphate [RHEA:21968]
Step 3 of 7: 3-dehydroquinate dehydratase (EC 4.2.1.10). Genes: aroQ (B5P24_11500, A0A225CCT0)
  3-dehydroquinate = 3-dehydroshikimate + H2O [RHEA:21096]
Step 4 of 7: shikimate dehydrogenase (NADP(+)) (EC 1.1.1.25). Genes: B5P24_11475 (A0A225CMF8)
  shikimate + NADP(+) = 3-dehydroshikimate + NADPH + H(+) [RHEA:17737]
Step 5 of 7: shikimate kinase (EC 2.7.1.71). Genes: aroK (B5P24_11485, A0A225CA70)
  shikimate + ATP = 3-phosphoshikimate + ADP + H(+) [RHEA:13121]
Step 6 of 7: 3-phosphoshikimate 1-carboxyvinyltransferase (EC 2.5.1.19). Genes: aroA (B5P24_14225, A0A225CH57)
  3-phosphoshikimate + phosphoenolpyruvate = 5-O-(1-carboxyvinyl)-3-phosphoshikimate + phosphate [RHEA:21256]
Step 7 of 7: chorismate synthase (EC 4.2.3.5). Genes: aroC (B5P24_11480, A0A225C9X2)
  5-O-(1-carboxyvinyl)-3-phosphoshikimate = chorismate + phosphate [RHEA:21020]

Pathway: chorismate biosynthesis (metabolic intermediate biosynthesis) in Clavibacter tessellarius.
